NAD Metabolism in Cyclobacterium marinum DSM 745
Subsystem of EMBL GEMs Cyclobacterium marinum DSM 745, a genome-scale metabolic model of Cyclobacterium marinum DSM 745. It holds 6 reactions and 3 genes.
The model file names no subsystems; reactions are grouped by the subsystem or pathway that their identifiers have in BiGG, VMH, KEGG or MetaCyc, so a group may be only a fragment of its pathway.

1. Nicotinate-mononucleotide adenylyltransferase, EC 6.3.5.1
   ATP + Deamino-NAD+ + L-Glutamine + H2O => AMP + L-Glutamate + H+ + NAD+ + Diphosphate  (cytosol)
   Genes: WP_014022160.1

2. Nicotinamide ribonucleotide phosphohydrolase, EC 3.1.3.5
   H2O + NMN => Phosphate + N Ribosylnicotinamide C11H15N2O5  (cytosol)
   Genes: WP_014021467.1

3. Purine nucleoside phosphorylase, EC 2.4.2.1
   Phosphate + N Ribosylnicotinamide C11H15N2O5 <=> H+ + Nicotinamide + Alpha-D-Ribose 1-phosphate  (cytosol)
   Genes: WP_014020755.1

4. Nucleotide phosphatase, EC 2.4.2.1
   H+ + Nicotinate + Alpha-D-Ribose 1-phosphate => Phosphate + Nicotinate D-ribonucleoside  (cytosol)
   Genes: WP_014020755.1

5. Nicotinate D-ribonucleotide synthase (ATP), EC 2.7.1.173
   ATP + Nicotinate D-ribonucleoside => ADP + H+ + Nicotinate D-ribonucleotide  (cytosol)

6. 5'-nucleotidase, EC 3.1.3.5
   H2O + Nicotinate D-ribonucleotide => Phosphate + Nicotinate D-ribonucleoside  (cytosol)
   Genes: WP_014021467.1

Genes: WP_014022160.1, WP_014021467.1, WP_014020755.1